Organism: Paenirhodobacter ferrireducens. Proteins placed by automatic annotation (unreviewed entries).

Sub-pathway: cob(II)yrinate a,c-diamide from precorrin-2 (aerobic route)
Step 9 of 10: hydrogenobyrinic acid a,c-diamide synthase (glutamine-hydrolyzing) (EC 6.3.5.9). Genes: cobB (EOW65_04495, A0A443LQR1)
  hydrogenobyrinate + 2 L-glutamine + 2 ATP + 2 H2O = hydrogenobyrinate a,c-diamide + 2 L-glutamate + 2 ADP + 2 phosphate + 2 H(+) [RHEA:12544]

Sub-pathway: adenosylcobalamin from cob(II)yrinate a,c-diamide
Step 2 of 7: corrinoid adenosyltransferase (EC 2.5.1.17). Genes: cobO (EOW65_04555, A0A443LQK5)
  2 cob(II)yrinate a,c diamide + reduced [electron-transfer flavoprotein] + 2 ATP = 2 adenosylcob(III)yrinate a,c-diamide + 2 triphosphate + oxidized [electron-transfer flavoprotein] + 3 H(+) [RHEA:11528]
  2 cob(II)alamin + reduced [electron-transfer flavoprotein] + 2 ATP = 2 adenosylcob(III)alamin + 2 triphosphate + oxidized [electron-transfer flavoprotein] + 3 H(+) [RHEA:28671]
Step 2 of 7: corrinoid adenosyltransferase (EC 2.5.1.17). Genes: EOW65_17800 (A0A443L7Q8)
  2 cob(II)alamin + reduced [electron-transfer flavoprotein] + 2 ATP = 2 adenosylcob(III)alamin + 2 triphosphate + oxidized [electron-transfer flavoprotein] + 3 H(+) [RHEA:28671]
  2 cob(II)yrinate a,c diamide + reduced [electron-transfer flavoprotein] + 2 ATP = 2 adenosylcob(III)yrinate a,c-diamide + 2 triphosphate + oxidized [electron-transfer flavoprotein] + 3 H(+) [RHEA:11528]
Step 5 of 7: adenosylcobinamide-phosphate guanylyltransferase (EC 2.7.7.62); adenosylcobinamide kinase (EC 2.7.1.156). Genes: EOW65_04585 (A0A443LQK6)
  adenosylcob(III)inamide phosphate + GTP + H(+) = adenosylcob(III)inamide-GDP + diphosphate [RHEA:22712]
  adenosylcob(III)inamide + GTP = adenosylcob(III)inamide phosphate + GDP + H(+) [RHEA:15765]
  adenosylcob(III)inamide + ATP = adenosylcob(III)inamide phosphate + ADP + H(+) [RHEA:15769]
Step 7 of 7: adenosylcobinamide-GDP ribazoletransferase (EC 2.7.8.26). Genes: cobS (EOW65_04595, A0A443LQK1)
  alpha-ribazole 5'-phosphate + adenosylcob(III)inamide-GDP = adenosylcob(III)alamin 5'-phosphate + GMP + H(+) [RHEA:23560]
  alpha-ribazole + adenosylcob(III)inamide-GDP = adenosylcob(III)alamin + GMP + H(+) [RHEA:16049]

Not placed at a step:
Member: threonine-phosphate decarboxylase (EC 4.1.1.81). Genes: EOW65_04565 (A0A443LQK2)
  O-phospho-L-threonine + H(+) = (R)-1-aminopropan-2-yl phosphate + CO2 [RHEA:11492]
Other members. Genes: cbiE (EOW65_04510, A0A443LQI8), cobM (EOW65_04500, A0A443LQJ0), EOW65_04515 (A0A443LQJ4), cobJ (EOW65_04520, A0A443LQJ7), cobQ (EOW65_04560, A0A443LQJ8), EOW65_04530 (A0A443LQJ9), cobD (EOW65_04570, A0A443LQK8), EOW65_04525 (A0A443LQN2)

Pathway: adenosylcobalamin biosynthesis (cofactor biosynthesis) in Paenirhodobacter ferrireducens.
